Pathway: Monobactam biosynthesis - Acetobacter vaccinii
KEGG pathway acek00261
Organism: Acetobacter vaccinii (Prokaryotes > Bacteria > Alphaproteobacteria > Acetobacter)
Projected from a reference pathway through KEGG orthologs, so not all of it need apply to this organism.
Only part of this genome's gene assignments is listed here.
Class: Metabolism > Biosynthesis of other secondary metabolites

Monobactams are beta-lactam antibiotics containing a monocyclic beta-lactam nucleus, which is structurally different from penicillin and cephalosporin core structures with another fused ring. This diagram shows biosynthesis of nocardicin A, a naturally occurring monobactam, via the pentapeptide formed by condensation of L-4-hydroxyphenylglycine (L-pHPG), L-arginine and L-serine. Other naturally occurring monobactams are also shown but the biosynthetic pathway is not yet fully characterized. Sulfazecin and other 3-aminomonobactamic acid derivatives are derived from serine or threonine, and tabtoxinine-beta-lactam is a phytotoxin. Aztreonam, a synthetic monobactam originally isolated as SQ 26,180 from Chromobacterium violaceum, is the first clinically used monobactam.

Reactions
  L-Aspartate => 4-Phospho-L-aspartate. ATP + L-Aspartate <=> ADP + 4-Phospho-L-aspartate (R00480, EC 2.7.2.4). Catalysed by aspartate kinase: FLP30_12215.
  Sulfate => Adenylyl sulfate. ATP + Sulfate <=> Diphosphate + Adenylyl sulfate (R00529, EC 2.7.7.4). Catalysed by bifunctional enzyme CysN/CysC: cysC (FLP30_12045); sulfate adenylyltransferase subunit 2: FLP30_12050.
